Organism: Cenchrus purpureus
Source: MapMan bin assignment (PLAZA 5.0)

Regulatory protein (1):
GWHGAORA022933

MapMan bin: Cell wall organisation > cellulose > cellulose synthase complex (CSC) > secondary cell wall CSC
Identifier: 21.1.1.5
Parent bin: Cell wall organisation > cellulose > cellulose synthase complex (CSC)
Child terms with annotated genes: Cell wall organisation > cellulose > cellulose synthase complex (CSC) > secondary cell wall CSC > regulatory protein (TED) (1)
